UDP-N-acetyl-alpha-D-glucosamine biosynthesis in Corynebacterium alimapuense

Class: Nucleotide-sugar biosynthesis. Proteins placed by automatic annotation (unreviewed entries).

Sub-pathway: UDP-N-acetyl-alpha-D-glucosamine from N-acetyl-alpha-D-glucosamine 1-phosphate
Step 1 of 1: UDP-N-acetylglucosamine diphosphorylase (EC 2.7.7.23); glucosamine-1-phosphate N-acetyltransferase (EC 2.3.1.157). Genes: glmU (C5L39_08670, A0A3M8K7L4)
  N-acetyl-alpha-D-glucosamine 1-phosphate + UTP + H(+) = UDP-N-acetyl-alpha-D-glucosamine + diphosphate [RHEA:13509]
  alpha-D-glucosamine 1-phosphate + acetyl-CoA = N-acetyl-alpha-D-glucosamine 1-phosphate + CoA + H(+) [RHEA:13725]
